Organism: Gallus gallus

Inferred computationally, by protein orthology, from the curated human pathway; names of forms and residue numbers follow that pathway's proteins.

Steps in order:

Step 1: FGFR4 binds HS:KLB:FGF19
HS [extracellular region] + 2 FGFR4 [plasma membrane] + 2 KLB [plasma membrane] + 2 FGF19 [extracellular region] → FGFR4:HS:KLB:FGF19 [plasma membrane]
Activated by: HS [extracellular region]
Where:
  HS = heparan sulfate
  FGFR4:HS:KLB:FGF19 = complex of HS, 2 FGFR4, 2 KLB, 2 FGF19
Evidence (PubMed): 20080590, 17339340, 19063940, 17623664
Followed by: step 2

Step 2: Autocatalytic phosphorylation of BetaKlotho-bound FGFR4
10 ATP [cytosol] + FGFR4:HS:KLB:FGF19 [plasma membrane] → 10 ADP [cytosol] + Activated FGFR4 bound to FGF19:BetaKlotho [plasma membrane]
Enzyme or catalyst: FGFR4:HS:KLB:FGF19 [plasma membrane], protein tyrosine kinase activity (EC 2.7.10.2)
Where:
  Activated FGFR4 bound to FGF19:BetaKlotho = complex of 2 p-5Y-FGFR4, 2 KLB, 2 FGF19
  p-5Y-FGFR4: with O4'-phospho-L-tyrosine at 643, O4'-phospho-L-tyrosine at 642, O4'-phospho-L-tyrosine at 719, O4'-phospho-L-tyrosine at 754, O4'-phospho-L-tyrosine at 764
Evidence (PubMed): 8622701, 20080590, 1379698, 17339340, 19063940, 1656221, 17623664
Leads on, in another pathway, to: Activated FGFR4 binds SHC1; Activated FGFR4 binds PLCG1; Activated FGFR4 binds FRS2; Activated FGFR4 binds FRS3

Participating genes (3): FGF19, FGFR4, KLB

Name of the pathway: betaKlotho-mediated ligand binding
Reactome R-GGA-1307965

Part of: FGFR4 ligand binding and activation

Evidence (PubMed): 19063940, 17623664